Glycerol fermentation in Hanseniaspora uvarum

Class: Polyol metabolism. Proteins placed by automatic annotation (unreviewed entries).

Sub-pathway: glycerone phosphate from glycerol (oxidative route)
Step 2 of 2: glycerone kinase (EC 2.7.1.29); triokinase (EC 2.7.1.28). Genes: AWRI3580_g1592 (A0A1E5RPD1)
  dihydroxyacetone + ATP = dihydroxyacetone phosphate + ADP + H(+) [RHEA:15773]
  D-glyceraldehyde + ATP = D-glyceraldehyde 3-phosphate + ADP + H(+) [RHEA:13941]
